Organism: Sphingomonas suaedae. Proteins placed by automatic annotation (unreviewed entries).

Sub-pathway: UDP from UMP (UMPK route)
Step 1 of 1: UMP kinase (EC 2.7.4.22). Genes: pyrH (FPZ54_04950, A0A518RDC6)
  UMP + ATP = UDP + ADP [RHEA:24400]

Sub-pathway: CTP from UDP
Step 2 of 2: CTP synthase (glutamine hydrolyzing) (EC 6.3.4.2). Genes: pyrG (FPZ54_04095, A0A518RCT9)
  UTP + L-glutamine + ATP + H2O = CTP + L-glutamate + ADP + phosphate + 2 H(+) [RHEA:26426]
  UTP + NH4(+) + ATP = CTP + ADP + phosphate + 2 H(+) [RHEA:16597]
  L-glutamine + H2O = L-glutamate + NH4(+) [RHEA:15889]

Pathway: CTP biosynthesis via de novo pathway (pyrimidine metabolism) in Sphingomonas suaedae.
